Tricarboxylic acid cycle in Cariama cristata

Class: Carbohydrate metabolism. Proteins placed by automatic annotation (unreviewed entries).

Sub-pathway: succinate from succinyl-CoA (ligase route)
Step 1 of 1: succinate--CoA ligase (GDP-forming) (EC 6.2.1.4). Genes: N322_01469 (A0A091M6Z8)
  GTP + succinate + CoA = succinyl-CoA + GDP + phosphate [RHEA:22120]

Sub-pathway: fumarate from succinate (eukaryal route)
Step 1 of 1: succinate dehydrogenase (EC 1.3.5.1). Genes: N322_12738 (A0A091MLR2)
  a quinone + succinate = fumarate + a quinol [RHEA:40523]

Not placed at a step:
Other members. Genes: N322_04180 (A0A091M0I0)
